PTPRB: predicted functional interactions
Reactome functional interaction network. Organism: Homo sapiens.

- PTPRB has a predicted functional interaction (classifier score) with CD93 (0.89), PTPRS (0.98), TEK (0.91).